Pathway: Mismatch repair - Draconibacterium orientale
KEGG pathway dori03430
Organism: Draconibacterium orientale (Prokaryotes > Bacteria > Bacteroidota > Draconibacterium)
Projected from a reference pathway through KEGG orthologs, so not all of it need apply to this organism.
Class: Genetic Information Processing > Replication and repair

Genes
* FH5T_20930: DNA ligase [K01972; EC 6.5.1.2]
* FH5T_04840: DNA polymerase III subunit alpha [K02337; EC 2.7.7.7]
* FH5T_18860: DNA polymerase III subunit alpha [K02337; EC 2.7.7.7]
* FH5T_03005: DNA polymerase III subunit beta [K02338; EC 2.7.7.7]
* FH5T_21765: DNA polymerase III subunit delta [K02340; EC 2.7.7.7]
* FH5T_08780: DNA polymerase III subunit delta [K02341; EC 2.7.7.7]
* FH5T_01870: DNA polymerase III subunit epsilon [K02342; EC 2.7.7.7]
* FH5T_03000: DNA polymerase III subunit epsilon [K02342; EC 2.7.7.7]
* FH5T_11010: DNA polymerase III [K02342; EC 2.7.7.7]
* FH5T_16030: exonuclease [K02342; EC 2.7.7.7]
* FH5T_10180: DNA mismatch repair protein MutS [K03555]
* FH5T_04715: DNA mismatch repair protein MutL [K03572]
* FH5T_03215: exodeoxyribonuclease VII large subunit [K03601; EC 3.1.11.6]
* FH5T_03210: exodeoxyribonuclease VII [K03602; EC 3.1.11.6]
* FH5T_12665: ATP-dependent DNA helicase [K03657; EC 5.6.2.4]
* FH5T_16040: DNA helicase [K03657; EC 5.6.2.4]
* FH5T_10795: single-stranded-DNA-specific exonuclease [K07462; EC 3.1.-.-]
